One subsystem of Path2Models BMID000000142840, a genome-scale metabolic model of Puccinia graminis f. sp. tritici (strain CRL 75-36-700-3 / race SCCL): 1 reaction and 1 gene.
The model assigns no subsystems; reactions are grouped by the KEGG pathway of their KEGG reaction, so a group may be only a fragment of its pathway. Arrows are two-way because the pipeline did not curate directions.

- H(+) + malonyl-CoA(5-) + ADP + phosphate ⇌ acetyl-CoA(4-) + ATP + bicarbonate in the intracellular. Acetyl-CoA:carbon-dioxide ligase (ADP-forming) (EC 6.4.1.2), encoded by PGTG_14334.

Subsystem: Tetracycline biosynthesis